A KEGG organism pathway
Organism: Paenibacillus roseipurpureus (Prokaryotes > Bacteria > Bacilli > Paenibacillus)
Genes are placed on KEGG's reference pathway by orthology. The organism may not use every step.

Reactions
* 5-Oxoproline => L-Glutamate. ATP + 5-Oxoproline + 2 H2O <=> ADP + Orthophosphate + L-Glutamate (R00251, EC 3.5.2.9). Catalysed by 5-oxoprolinase (ATP-hydrolysing) subunit A: MJB10_21365.
* Glutathione => Glutathione disulfide. Hydrogen peroxide + 2 Glutathione <=> Glutathione disulfide + 2 H2O (R00274, EC 1.11.1.9). Catalysed by glutathione peroxidase: MJB10_13725, MJB10_19235.
* Glutathione => Cys-Gly + L-Glutamate. Glutathione + H2O <=> Cys-Gly + L-Glutamate (R00494, EC 3.4.19.13). Catalysed by gamma-glutamyltranspeptidase / glutathione hydrolase: ggt (MJB10_02625), ggt (MJB10_12310).
* Cys-Gly => Glycine + L-Cysteine. Cys-Gly + H2O <=> L-Cysteine + Glycine (R00899, EC 3.4.11.1). Catalysed by leucyl aminopeptidase: MJB10_21705.
* Glutathione + L-Amino acid => (5-L-Glutamyl)-L-amino acid + Cys-Gly. Glutathione + L-Amino acid <=> Cys-Gly + (5-L-Glutamyl)-L-amino acid (R01262, EC 2.3.2.2). Catalysed by gamma-glutamyltranspeptidase / glutathione hydrolase: ggt.
* R-S-Glutathione => R-S-Cysteinylglycine + L-Glutamate. R-S-Glutathione + H2O <=> R-S-Cysteinylglycine + L-Glutamate (R03916, EC 2.3.2.2). Catalysed by gamma-glutamyltranspeptidase / glutathione hydrolase: ggt.
* R-S-Cysteinylglycine => S-Substituted L-cysteine + Glycine. R-S-Cysteinylglycine + H2O <=> S-Substituted L-cysteine + Glycine (R04951, EC 3.4.11.1). Catalysed by leucyl aminopeptidase: MJB10_21705.
* NADP+ => NADPH. Isocitrate + NADP+ <=> 2-Oxoglutarate + CO2 + NADPH + H+ (R00267, EC 1.1.1.42). Catalysed by isocitrate dehydrogenase: icd (MJB10_19835).
* NADP+ => NADPH. 6-Phospho-D-gluconate + NADP+ <=> D-Ribulose 5-phosphate + CO2 + NADPH + H+ (R01528, EC 1.1.1.44). Catalysed by 6-phosphogluconate dehydrogenase: gndA (MJB10_10670).
* NADP+ => NADPH. beta-D-Glucose 6-phosphate + NADP+ <=> D-Glucono-1,5-lactone 6-phosphate + NADPH + H+ (R02736, EC 1.1.1.363, 1.1.1.49). Catalysed by glucose-6-phosphate 1-dehydrogenase: zwf (MJB10_05320).
* Putrescine => Spermidine. S-Adenosylmethioninamine + Putrescine <=> 5'-Methylthioadenosine + Spermidine (R01920, EC 2.5.1.16). Catalysed by spermidine synthase: speE (MJB10_25280).
* Cadaverine => Aminopropylcadaverine. S-Adenosylmethioninamine + Cadaverine <=> 5'-Methylthioadenosine + Aminopropylcadaverine (R08359, EC 2.5.1.16). Catalysed by spermidine synthase: speE.

Compounds on the reference map, across all species
NADPH; NADP+; Acetyl-CoA; L-Glutamate; Glycine; Glutathione; Ascorbate; L-Ornithine; L-Cysteine; Glutathione disulfide; Putrescine; L-Amino acid; Spermidine; gamma-L-Glutamyl-L-cysteine; Spermine; RX; Cys-Gly; Cadaverine; 5-Oxoproline; Trypanothione; R-S-Glutathione; Trypanothione disulfide; Bis-gamma-glutamylcystine; (5-L-Glutamyl)-L-amino acid; Dehydroascorbate; S-Substituted L-cysteine; S-Substituted N-acetyl-L-cysteine; R-S-Cysteinylglycine; Glutathionylspermidine; Glutathionylspermine; Bis(glutathionyl)spermine; Bis(glutathionyl)spermine disulfide; Aminopropylcadaverine; Glutathionylaminopropylcadaverine; Homotrypanothione; Homotrypanothione disulfide; Tryparedoxin; Tryparedoxin disulfide

The pathway described above: Glutathione metabolism - Paenibacillus roseipurpureus
KEGG pathway proo00480
Class: Metabolism > Metabolism of other amino acids

Related pathways
* Arginine biosynthesis; Alanine, aspartate and glutamate metabolism; Cysteine and methionine metabolism; Taurine and hypotaurine metabolism; Cyanoamino acid metabolism
